Organism: Rhizorhabdus dicambivorans. Proteins placed by automatic annotation (unreviewed entries).

Sub-pathway: (R)-pantoate from 3-methyl-2-oxobutanoate
Step 1 of 2: 3-methyl-2-oxobutanoate hydroxymethyltransferase (EC 2.1.2.11). Genes: panB (COO09_15305, A0A2A4FUS5)
  (6R)-5,10-methylene-5,6,7,8-tetrahydrofolate + 3-methyl-2-oxobutanoate + H2O = 2-dehydropantoate + (6S)-5,6,7,8-tetrahydrofolate [RHEA:11824]
Step 2 of 2: 2-dehydropantoate 2-reductase (EC 1.1.1.169). Genes: COO09_22155 (A0A2A4FNT1)
  (R)-pantoate + NADP(+) = 2-dehydropantoate + NADPH + H(+) [RHEA:16233]

Sub-pathway: (R)-pantothenate from (R)-pantoate and beta-alanine
Step 1 of 1: pantoate--beta-alanine ligase (AMP-forming) (EC 6.3.2.1). Genes: panC (COO09_04390, A0A2A4G0L7)
  (R)-pantoate + beta-alanine + ATP = (R)-pantothenate + AMP + diphosphate + H(+) [RHEA:10912]

Pathway: (R)-pantothenate biosynthesis (cofactor biosynthesis) in Rhizorhabdus dicambivorans.
